Organism: Rohdeia mirabilis. Proteins placed by automatic annotation (unreviewed entries).

Sub-pathway: carbamoyl phosphate from bicarbonate
Step 1 of 1: carbamoyl-phosphate synthase (glutamine-hydrolyzing) (EC 6.3.5.5). Genes: carA (Pla163_33920, A0A518D432)
  hydrogencarbonate + L-glutamine + 2 ATP + H2O = carbamoyl phosphate + L-glutamate + 2 ADP + phosphate + 2 H(+) [RHEA:18633]
  L-glutamine + H2O = L-glutamate + NH4(+) [RHEA:15889]
Step 1 of 1: carbamoyl-phosphate synthase (glutamine-hydrolyzing) (EC 6.3.5.5); carbamoyl-phosphate synthase (ammonia) (EC 6.3.4.16). Genes: carB (Pla163_35710, A0A518D4M8)
  hydrogencarbonate + L-glutamine + 2 ATP + H2O = carbamoyl phosphate + L-glutamate + 2 ADP + phosphate + 2 H(+) [RHEA:18633]
  hydrogencarbonate + NH4(+) + 2 ATP = carbamoyl phosphate + 2 ADP + phosphate + 2 H(+) [RHEA:18029]

Pathway: L-arginine biosynthesis (amino-acid biosynthesis) in Rohdeia mirabilis.
